Phenylalanine metabolism in Halopseudomonas xiamenensis
Subsystem of 157792.3 (emmamglass/ProbioticsAndWomensHealth), a genome-scale metabolic model of Halopseudomonas xiamenensis. It holds 21 reactions and 61 genes.
The model file names no subsystems; reactions are grouped by the subsystem or pathway that their identifiers have in BiGG, VMH, KEGG or MetaCyc, so a group may be only a fragment of its pathway.
The model names genes by KEGG entries, such as mcht:MCHIJ_29320. These are probably homologs, not this organism's own genes.

reaction | equation | compartment | EC | gene rule | PMID
rxn04604_c: 2-hydroxy-6-ketononotrienedioate hydrolase | 2-Hydroxy-6-ketononatrienedioate + H2O => Fumarate + Oxopent-4-enoate + H+ | cytosol | 3.7.1.-, 3.7.1.14 | mcht:MCHIJ_29320 or pcq:PcP3B5_25740 or spht:K426_15850 | -
rxn01893_c: 2-oxopent-4-enoate hydratase | Oxopent-4-enoate + H2O <=> 4-Hydroxy-2-oxovalerate | cytosol | 4.2.1.80 | pcaf:DSC91_003291 or pcq:PcP3B5_25700 or psil:PMA3_11735 | -
rxn00540_c: 4-Hydroxy-2-Oxopentanoate Pyruvate-Lyase (Acetaldehyde-Forming) | Pyruvate + Acetaldehyde <=> 4-Hydroxy-2-oxovalerate | cytosol | 4.1.3.39 | ppsy:AOC04_16965 or azd:CDA09_09965 | -
rxn01895_c: 2-Hydroxy-6-Oxonona-2,4-Diene-1,9-Dioate Succinylhydrolase | 2-Hydroxy-6-oxonona-2,4-diene-1,9-dioate + H2O => Succinate + H+ + Oxopent-4-enoate | cytosol | 3.7.1.-, 3.7.1.14 | mcht:MCHIJ_29320 or pcq:PcP3B5_25740 or spht:K426_15850 | -
rxn37816_c: 2,3-Dehydroadipyl-Coa Hydratase | (3S)-3-Hydroxyadipyl-CoA <=> 5-Carboxy-2-pentenoyl-CoA + H2O | cytosol | 4.2.1.17 | azd:CDA09_09645 or dex:HWD60_13890 or thu:AC731_008500 or nov:TQ38_024300 or pkc:PKB_2005 or pdr:H681_10490 or pbm:CL52_12030 or psil:PMA3_11605 or psc:A458_11210 or azt:TSH58p_04115 or hch:HCH_01573 | -
rxn38535_c: 3-oxo-5,6-dehydrosuberyl-CoA thiolase | (5Z)-7-carboxy-3-oxohept-5-enoyl-CoA + CoA <=> Acetyl-CoA + 5-Carboxy-2-pentenoyl-CoA | cytosol | 2.3.1.16 | tab:CIG75_18120 or pzh:CX676_20635 or mhd:Marky_1280 or psuu:Psuf_001480 or aalg:AREALGSMS7_02917 or bbm:BN115_3937 or aza:AZKH_2285 | -
rxn00598_c: Succinyl-CoA:acetyl-CoA C-acyltransferase | Acetyl-CoA + Succinyl-CoA <=> 3-Oxoadipyl-CoA + CoA | cytosol | 2.3.1.-, 2.3.1.16, 2.3.1.174 | psj:PSJM300_06760 or mad:HP15_49 or mhc:MARHY0270 | -
rxn37809_c: 3-Hydroxyadipyl-Coa Dehydrogenase | NAD + (3S)-3-Hydroxyadipyl-CoA <=> NADH + H+ + 3-Oxoadipyl-CoA | cytosol | 1.1.1.157, 1.1.1.35 | pstt:CH92_02085 or pset:THL1_4176 or pbm:CL52_12030 or pfe:PSF113_3404 | -
rxn32711_c: Acetaldehyde Dehydrogenase (Acetylating) | NAD + CoA + Acetaldehyde <=> NADH + Acetyl-CoA + H+ | cytosol | 1.2.1.10 | pall:UYA_06725 or thk:CCZ27_04600 | -
rxn32389_c: 2-phenylacetamide amidohydrolase | 2-Phenylacetamide + H2O + H+ <=> PACT + NH3 | cytosol | 3.5.1.4 | vei:Veis_0353 or npp:PP1Y_Mpl2820 or celz:E5225_02080 or mhc:MARHY3811 or lagg:B0E33_10030 | -
rxn30045_c: Phenylacetate-Coa Ligase | ATP + CoA + PACT => Phenylacetyl-CoA + PPi + AMP + 2 H+ | cytosol | 6.2.1.30 | dalk:DSCA_28400 or dwd:DSCW_47150 or dba:Dbac_1405 | -
rxn16681_c: R09840 | H2O + Phenylacetyl-CoA => 2-phenylacetate + CoA + H+ | cytosol | 3.1.2.- | spho:C3E99_07720 or deu:DBW_2245 or ome:OLMES_4363 or ndk:I601_0366 or jaj:EKL02_10610 | -
rxn16679_c: Phenylacetyl-Coa:Oxygen Oxidoreductase (1,2-Epoxidizing) | NADPH + O2 + H+ + Phenylacetyl-CoA => H2O + NADP + 2-(1,2-Epoxy-1,2-dihydrophenyl)acetyl-CoA | cytosol | 1.14.13.149 | kpul:GXN76_04845 | -
rxn29989_c: Aldehyde Dehydrogenase (Phenylacetaldehyde, Nad) | alpha-Tolualdehyde + H2O + NAD <=> NADH + H+ + PACT | cytosol | 1.2.1.39, 1.2.1.5 | pdr:H681_11570 | -
rxn38254_c: Phenylalanine Transaminase | Phenylpyruvate + L-Glutamate <=> L-Phenylalanine + 2-Oxoglutarate | cytosol | 2.6.1.1, 2.6.1.5, 2.6.1.57 | sali:L593_13380 or pdr:H681_17110 or pdr:H681_05455 or buz:AYM40_05460 | -
rxn16678_c: 2-(1,2-Epoxy-1,2-Dihydrophenyl)Acetyl-Coa Isomerase | 2-Oxepin-2(3H)-ylideneacetyl-CoA => 2-(1,2-Epoxy-1,2-dihydrophenyl)acetyl-CoA | cytosol | 5.3.3.18 | tab:CIG75_18120 or pzh:CX676_20635 or mhd:Marky_1280 or psuu:Psuf_001480 or aalg:AREALGSMS7_02917 or bbm:BN115_3937 or aza:AZKH_2285 | -
rxn01610_c: Phenylpropanoate:NAD+ delta2-oxidoreductase | (E)-Cinnamate + NADH + H+ <=> Phenylpropanoate + NAD | cytosol | 1.3.1.31 | mas:Mahau_0110 or doe:DENOEST_0777 or mta:Moth_2056 or cpas:Clopa_0897 | -
rxn04597_c: 3-phenylpropanoate,NADH:oxygen oxidoreductase (2,3-hydroxylating) | NADH + O2 + H+ + Phenylpropanoate => cis-3-(3-carboxyethyl)-3,5-cyclohexadiene-1,2-diol + NAD | cytosol | 1.14.12.19 | pset:THL1_4172 or mad:HP15_27 or sya:A6768_25430 | -
rxn04598_c: trans-Cinnamate,NADH:oxygen oxidoreductase (2,3-hydroxylating) | NADH + O2 + H+ + (E)-Cinnamate => cis-3-(3-Carboxyethenyl)-3,5-cyclohexadiene-1,2-diol + NAD | cytosol | 1.14.12.19 | pset:THL1_4172 or mad:HP15_27 or sya:A6768_25430 | -
rxn04601_c: 3-(3-Hydroxyphenyl)Propanoate,Nadh:Oxygen Oxidoreductase (2-Hydroxylating) | Dihydro-3-coumaric acid + NADH + O2 + H+ => 2,3-Dihydroxyphenylpropanoate + H2O + NAD | cytosol | 1.14.13.127 | moc:BB934_33830 | -
rxn04602_c: (2E)-3-(3-Hydroxyphenyl)Prop-2-Enoate,Nadh:Oxygen Oxidoreductase (2-Hydroxylating) | 3-Coumaric acid + NADH + O2 + H+ => 2,3-dihydroxicinnamic acid + H2O + NAD | cytosol | 1.14.13.127 | moc:BB934_33830 | -